KBase model GCF_000968175.1: Valine, leucine and isoleucine degradation
Organism: Xenorhabdus poinarii G6
7 reactions and 5 genes.
The model file names no subsystems; reactions are grouped by the subsystem or pathway that their identifiers have in BiGG, VMH, KEGG or MetaCyc, so a group may be only a fragment of its pathway.

1. (2S,3S)-3-hydroxy-2-methylbutanoyl-CoA:NAD+ oxidoreductase, EC 1.1.1.178, 1.1.1.35
   NAD + 2-methyl-3-hydroxy-butyryl-CoA ⇌ NADH + H+ + 2-Methylacetoacetyl-CoA  (cytosol)
   Genes: XPG1_RS13820 and XPG1_RS05265
   KEGG R04203

2. acetyl-CoA:propanoyl-CoA 2-C-acetyltransferase, EC 2.3.1.16, 2.3.1.9
   Acetyl-CoA + Propionyl-CoA ⇌ CoA + 2-Methylacetoacetyl-CoA  (cytosol)
   Genes: XPG1_RS05260 and XPG1_RS13825
   KEGG R00927

3. L-Isoleucine:2-oxoglutarate aminotransferase, EC 2.6.1.42
   2-Oxoglutarate + L-Isoleucine ⇌ L-Glutamate + 3MOP  (cytosol)
   Genes: XPG1_RS15830
   KEGG R02199

4. L-Valine:2-oxoglutarate aminotransferase, EC 2.6.1.42, 2.6.1.6
   2-Oxoglutarate + L-Valine ⇌ L-Glutamate + 3-Methyl-2-oxobutanoate  (cytosol)
   Genes: XPG1_RS15830
   KEGG R01214

5. L-Leucine:2-oxoglutarate aminotransferase, EC 2.6.1.42, 2.6.1.6, 2.6.1.67
   2-Oxoglutarate + L-Leucine ⇌ L-Glutamate + 4MOP  (cytosol)
   Genes: XPG1_RS15830
   KEGG R01090

6. (S)-3-Hydroxyisobutyryl-CoA hydro-lyase, EC 4.2.1.17
   H2O + Methacrylyl-CoA ⇌ (S)-3-Hydroxyisobutyryl-CoA  (cytosol)
   Genes: XPG1_RS13820 and XPG1_RS05265
   KEGG R04224

7. (2S,3S)-3-Hydroxy-2-methylbutanoyl-CoA hydro-liase, EC 4.2.1.17
   2-methyl-3-hydroxy-butyryl-CoA ⇌ H2O + Tiglyl-CoA  (cytosol)
   Genes: XPG1_RS13820 and XPG1_RS05265
   KEGG R04204

Genes: XPG1_RS13820, XPG1_RS05265, XPG1_RS15830, XPG1_RS05260, XPG1_RS13825